Nitrate reduction (assimilation) in Adhaeribacter arboris

Class: Nitrogen metabolism. Proteins placed by automatic annotation (unreviewed entries).

Other members. Genes: AHMF7605_25380 (A0A2T2YM51)
